# Valine, leucine and isoleucine degradation - Cellulomonas sp. H30R-01
KEGG pathway celh00280
Organism: Cellulomonas sp. H30R-01 (Prokaryotes > Bacteria > Actinomycetota > Cellulomonas)
Projected from a reference pathway through KEGG orthologs, so not all of it need apply to this organism.
Class: Metabolism > Amino acid metabolism

## Leucine degradation, leucine => acetoacetate + acetyl-CoA (module M00036, partly present)
1) L-Leucine <=> 4-Methyl-2-oxopentanoate. L-Leucine + 2-Oxoglutarate <=> 4-Methyl-2-oxopentanoate + L-Glutamate (R01090, EC 2.6.1.42). Catalysed by branched-chain amino acid aminotransferase: GXP71_02435, GXP71_07150.
2) 4-Methyl-2-oxopentanoate + Enzyme N6-(lipoyl)lysine => [Dihydrolipoyllysine-residue (2-methylpropanoyl)transferase] S-(3-methylbutanoyl)dihydrolipoyllysine. 4-Methyl-2-oxopentanoate + Thiamin diphosphate <=> 3-Methyl-1-hydroxybutyl-ThPP + CO2 (R07601, EC 1.2.4.4). Catalysed by 2-oxoisovalerate dehydrogenase E1 component subunit alpha: pdhA (GXP71_03120), pdhA (GXP71_17640); 2-oxoisovalerate dehydrogenase E1 component subunit beta: GXP71_03115, GXP71_17645. Then: 3-Methyl-1-hydroxybutyl-ThPP + Enzyme N6-(lipoyl)lysine <=> [Dihydrolipoyllysine-residue (2-methylpropanoyl)transferase] S-(3-methylbutanoyl)dihydrolipoyllysine + Thiamin diphosphate (R07602, EC 1.2.4.4). Catalysed by 2-oxoisovalerate dehydrogenase E1 component subunit alpha: pdhA; 2-oxoisovalerate dehydrogenase E1 component subunit beta: GXP71_03115, GXP71_17645.
3) [Dihydrolipoyllysine-residue (2-methylpropanoyl)transferase] S-(3-methylbutanoyl)dihydrolipoyllysine => 3-Methylbutanoyl-CoA + Enzyme N6-(dihydrolipoyl)lysine. 3-Methylbutanoyl-CoA + Enzyme N6-(dihydrolipoyl)lysine <=> CoA + [Dihydrolipoyllysine-residue (2-methylpropanoyl)transferase] S-(3-methylbutanoyl)dihydrolipoyllysine (R04097, EC 2.3.1.168). Catalysed by 2-oxoisovalerate dehydrogenase E2 component (dihydrolipoyl transacylase): GXP71_03110, GXP71_17650.
4) Enzyme N6-(dihydrolipoyl)lysine => Enzyme N6-(lipoyl)lysine. Enzyme N6-(dihydrolipoyl)lysine + NAD+ <=> Enzyme N6-(lipoyl)lysine + NADH + H+ (R07618, EC 1.8.1.4). Catalysed by dihydrolipoyl dehydrogenase: lpdA (GXP71_07920).
5) From the product of step 3: 3-Methylbutanoyl-CoA => 3-Methylcrotonyl-CoA. 3-Methylbutanoyl-CoA + FAD <=> 3-Methylcrotonyl-CoA + FADH2 (R04095, EC 1.3.8.7). Catalysed by acyl-CoA dehydrogenase: GXP71_02780.
6) 3-Methylcrotonyl-CoA => 3-Methylglutaconyl-CoA. ATP + 3-Methylcrotonyl-CoA + HCO3- <=> ADP + Orthophosphate + 3-Methylglutaconyl-CoA (R04138, EC 6.4.1.4). Catalysed by 3-methylcrotonyl-CoA carboxylase alpha subunit: GXP71_03135; 3-methylcrotonyl-CoA carboxylase beta subunit: GXP71_03130.
7) 3-Methylglutaconyl-CoA <=> (S)-3-Hydroxy-3-methylglutaryl-CoA. Reaction R02085. No gene is listed for this step.
8) (S)-3-Hydroxy-3-methylglutaryl-CoA => Acetoacetate. Reaction R01360. No gene is listed for this step.

## Further reactions
* Propanoyl-CoA => (S)-Methylmalonyl-CoA. ATP + Propanoyl-CoA + HCO3- <=> ADP + Orthophosphate + (S)-Methylmalonyl-CoA (R01859, EC 6.4.1.3). Catalysed by acetyl-CoA/propionyl-CoA/long-chain acyl-CoA carboxylase, biotin carboxylase, biotin carboxyl carrier protein: GXP71_01600; propionyl-CoA/long-chain acyl-CoA carboxylase carboxyl transferase subunit: GXP71_01630.
* 3-Methyl-2-oxobutanoic acid + Thiamin diphosphate => 2-Methyl-1-hydroxypropyl-ThPP. 3-Methyl-2-oxobutanoic acid + Thiamin diphosphate <=> 2-Methyl-1-hydroxypropyl-ThPP + CO2 (R07599, EC 1.2.4.4). Catalysed by 2-oxoisovalerate dehydrogenase E1 component subunit alpha: pdhA; 2-oxoisovalerate dehydrogenase E1 component subunit beta: GXP71_03115, GXP71_17645.
* 2-Methyl-1-hydroxypropyl-ThPP + Enzyme N6-(lipoyl)lysine <=> [Dihydrolipoyllysine-residue (2-methylpropanoyl)transferase] S-(2-methylpropanoyl)dihydrolipoyllysine + Thiamin diphosphate (R07600, EC 1.2.4.4). Catalysed by 2-oxoisovalerate dehydrogenase E1 component subunit alpha: pdhA; 2-oxoisovalerate dehydrogenase E1 component subunit beta: GXP71_03115, GXP71_17645.
* (S)-3-Methyl-2-oxopentanoic acid + Thiamin diphosphate => 2-Methyl-1-hydroxybutyl-ThPP. (S)-3-Methyl-2-oxopentanoic acid + Thiamin diphosphate <=> 2-Methyl-1-hydroxybutyl-ThPP + CO2 (R07603, EC 1.2.4.4). Catalysed by 2-oxoisovalerate dehydrogenase E1 component subunit alpha: pdhA; 2-oxoisovalerate dehydrogenase E1 component subunit beta: GXP71_03115, GXP71_17645.
* Enzyme N6-(lipoyl)lysine + 2-Methyl-1-hydroxybutyl-ThPP => [Dihydrolipoyllysine-residue (2-methylpropanoyl)transferase] S-(2-methylbutanoyl)dihydrolipoyllysine + Thiamin diphosphate. 2-Methyl-1-hydroxybutyl-ThPP + Enzyme N6-(lipoyl)lysine <=> [Dihydrolipoyllysine-residue (2-methylpropanoyl)transferase] S-(2-methylbutanoyl)dihydrolipoyllysine + Thiamin diphosphate (R07604, EC 1.2.4.4). Catalysed by 2-oxoisovalerate dehydrogenase E1 component subunit alpha: pdhA; 2-oxoisovalerate dehydrogenase E1 component subunit beta: GXP71_03115, GXP71_17645.
* [Dihydrolipoyllysine-residue (2-methylpropanoyl)transferase] S-(2-methylbutanoyl)dihydrolipoyllysine => (S)-2-Methylbutanoyl-CoA + Enzyme N6-(dihydrolipoyl)lysine. (S)-2-Methylbutanoyl-CoA + Enzyme N6-(dihydrolipoyl)lysine <=> CoA + [Dihydrolipoyllysine-residue (2-methylpropanoyl)transferase] S-(2-methylbutanoyl)dihydrolipoyllysine (R03174, EC 2.3.1.168). Catalysed by 2-oxoisovalerate dehydrogenase E2 component (dihydrolipoyl transacylase): GXP71_03110, GXP71_17650.
* (S)-2-Methylbutanoyl-CoA => 2-Methylbut-2-enoyl-CoA. (S)-2-Methylbutanoyl-CoA + Acceptor <=> 2-Methylbut-2-enoyl-CoA + Reduced acceptor (R03172, EC 1.3.8.5, 1.3.8.7). Catalysed by acyl-CoA dehydrogenase: GXP71_02780; short-chain 2-methylacyl-CoA dehydrogenase: GXP71_03140.
* 2-Methylacetoacetyl-CoA => Propanoyl-CoA + Acetyl-CoA. Propanoyl-CoA + Acetyl-CoA <=> CoA + 2-Methylacetoacetyl-CoA (R00927, EC 2.3.1.16). Catalysed by acetyl-CoA acyltransferase: GXP71_07455.
* Acetyl-CoA <=> Acetoacetyl-CoA. 2 Acetyl-CoA <=> CoA + Acetoacetyl-CoA (R00238, EC 2.3.1.16, 2.3.1.9). Catalysed by acetyl-CoA C-acetyltransferase: GXP71_02810, GXP71_03095, GXP71_13180; acetyl-CoA acyltransferase: GXP71_07455.
* [Dihydrolipoyllysine-residue (2-methylpropanoyl)transferase] S-(2-methylpropanoyl)dihydrolipoyllysine => 2-Methylpropanoyl-CoA + Enzyme N6-(dihydrolipoyl)lysine. 2-Methylpropanoyl-CoA + Enzyme N6-(dihydrolipoyl)lysine <=> CoA + [Dihydrolipoyllysine-residue (2-methylpropanoyl)transferase] S-(2-methylpropanoyl)dihydrolipoyllysine (R02662, EC 2.3.1.168). Catalysed by 2-oxoisovalerate dehydrogenase E2 component (dihydrolipoyl transacylase): GXP71_03110, GXP71_17650.
* 2-Methylpropanoyl-CoA => 2-Methylprop-2-enoyl-CoA. 2-Methylpropanoyl-CoA + Acceptor <=> 2-Methylprop-2-enoyl-CoA + Reduced acceptor (R02661, EC 1.3.8.5, 1.3.8.7). Catalysed by acyl-CoA dehydrogenase: GXP71_02780; short-chain 2-methylacyl-CoA dehydrogenase: GXP71_03140.
* Acetoacetate <=> Acetoacetyl-CoA. Succinyl-CoA + Acetoacetate <=> Succinate + Acetoacetyl-CoA (R00410, EC 2.8.3.5). Catalysed by 3-oxoacid CoA-transferase subunit A: GXP71_03105; 3-oxoacid CoA-transferase subunit B: GXP71_03100.
* L-Valine <=> 3-Methyl-2-oxobutanoic acid. L-Valine + 2-Oxoglutarate <=> 3-Methyl-2-oxobutanoic acid + L-Glutamate (R01214, EC 2.6.1.42). Catalysed by branched-chain amino acid aminotransferase: GXP71_02435, GXP71_07150.
* L-Isoleucine <=> (S)-3-Methyl-2-oxopentanoic acid. L-Isoleucine + 2-Oxoglutarate <=> (S)-3-Methyl-2-oxopentanoic acid + L-Glutamate (R02199, EC 2.6.1.42). Catalysed by branched-chain amino acid aminotransferase: GXP71_02435, GXP71_07150.
